# Alanine, aspartate and glutamate metabolism - Peromyscus leucopus (white-footed mouse)
KEGG pathway pleu00250
Organism: Peromyscus leucopus (white-footed mouse) (Eukaryotes > Animals > Mammals > Rodents)
Projected from a reference pathway through KEGG orthologs, so not all of it need apply to this organism.
Class: Metabolism > Amino acid metabolism

## GABA (gamma-Aminobutyrate) shunt (module M00027, complete in this genome)
Step 1: L-Glutamate => 4-Aminobutanoate. L-Glutamate <=> 4-Aminobutanoate + CO2 (R00261, EC 4.1.1.15). Catalysed by glutamate decarboxylase: Gad1 (114701793).
Step 2: 4-Aminobutanoate <=> Succinate semialdehyde. 4-Aminobutanoate + 2-Oxoglutarate <=> Succinate semialdehyde + L-Glutamate (R01648, EC 2.6.1.19). Catalysed by 4-aminobutyrate aminotransferase / (S)-3-amino-2-methylpropionate transaminase: Abat (114695524).
Step 3: Succinate semialdehyde => Succinate. Succinate semialdehyde + NAD+ + H2O <=> Succinate + NADH + H+ (R00713, EC 1.2.1.24). Catalysed by succinate-semialdehyde dehydrogenase: Aldh5a1 (114700925).

## Further reactions
L-Glutamate <=> Ammonia + 2-Oxoglutarate. L-Glutamate + NAD+ + H2O <=> 2-Oxoglutarate + Ammonia + NADH + H+ (R00243, EC 1.4.1.3). Catalysed by glutamate dehydrogenase (NAD(P)+): Glud1 (114699337).
L-Glutamate <=> Ammonia + 2-Oxoglutarate. L-Glutamate + NADP+ + H2O <=> 2-Oxoglutarate + Ammonia + NADPH + H+ (R00248, EC 1.4.1.3). Catalysed by glutamate dehydrogenase (NAD(P)+): Glud1.
L-Glutamate => L-Glutamine. ATP + L-Glutamate + Ammonia <=> ADP + Orthophosphate + L-Glutamine (R00253, EC 6.3.1.2). Catalysed by glutamine synthetase: Glul (114708497).
L-Glutamine => Ammonia + L-Glutamate. L-Glutamine + H2O <=> L-Glutamate + Ammonia (R00256, EC 3.5.1.2, 6.3.5.5). Catalysed by glutaminase: Gls2 (114681744), Gls (114705044); carbamoyl-phosphate synthase / aspartate carbamoyltransferase / dihydroorotase: Cad (114696717).
Ammonia => Carbamoyl phosphate. 2 ATP + Ammonia + CO2 + H2O <=> 2 ADP + Orthophosphate + Carbamoyl phosphate (R00149, EC 6.3.4.16). Catalysed by carbamoyl-phosphate synthase (ammonia): Cps1 (114693613).
L-Glutamine => Carbamoyl phosphate. 2 ATP + L-Glutamine + HCO3- + H2O <=> 2 ADP + Orthophosphate + L-Glutamate + Carbamoyl phosphate (R00575, EC 6.3.5.5). Catalysed by carbamoyl-phosphate synthase / aspartate carbamoyltransferase / dihydroorotase: Cad.
2-Oxoglutaramate => 2-Oxoglutarate. 2-Oxoglutaramate + H2O <=> 2-Oxoglutarate + Ammonia (R00269, EC 3.5.1.3). Catalysed by omega-amidase: Nit2 (114691937).
L-Glutamine => D-Glucosamine 6-phosphate. L-Glutamine + D-Fructose 6-phosphate <=> L-Glutamate + D-Glucosamine 6-phosphate (R00768, EC 2.6.1.16). Catalysed by glutamine---fructose-6-phosphate transaminase (isomerizing): Gfpt1 (114680673), Gfpt2 (114681496).
L-Glutamine => 5-Phosphoribosylamine. 5-Phosphoribosylamine + Diphosphate + L-Glutamate <=> L-Glutamine + 5-Phospho-alpha-D-ribose 1-diphosphate + H2O (R01072, EC 2.4.2.14). Catalysed by amidophosphoribosyltransferase: Ppat (114681760).
(S)-1-Pyrroline-5-carboxylate <=> L-Glutamate. (S)-1-Pyrroline-5-carboxylate + NAD+ + 2 H2O <=> L-Glutamate + NADH + H+ (R00707, EC 1.2.1.88). Catalysed by 1-pyrroline-5-carboxylate dehydrogenase: Aldh4a1 (114700893).
(S)-1-Pyrroline-5-carboxylate <=> L-Glutamate. (S)-1-Pyrroline-5-carboxylate + NADP+ + 2 H2O <=> L-Glutamate + NADPH + H+ (R00708, EC 1.2.1.88). Catalysed by 1-pyrroline-5-carboxylate dehydrogenase: Aldh4a1.
Citrate => beta-Citryl-L-glutamate. ATP + Citrate + L-Glutamate <=> ADP + Orthophosphate + beta-Citryl-L-glutamate (R10677, EC 6.3.1.17). Catalysed by beta-citrylglutamate/N-acetylaspartylglutamate synthase: Rimklb (114683483).
L-Alanine <=> Pyruvate. L-Alanine + 2-Oxoglutarate <=> Pyruvate + L-Glutamate (R00258, EC 2.6.1.2). Catalysed by alanine transaminase: Gpt (114694192), Gpt2 (114709962).
L-Alanine => Pyruvate. L-Alanine + Glyoxylate <=> Pyruvate + Glycine (R00369, EC 2.6.1.44). Catalysed by alanine-glyoxylate transaminase / (R)-3-amino-2-methylpropionate-pyruvate transaminase: Agxt2 (114710800); alanine-glyoxylate transaminase / serine-glyoxylate transaminase / serine-pyruvate transaminase: Agxt (114707822).
2-Oxosuccinamate => Oxaloacetate. 2-Oxosuccinamate + H2O <=> Oxaloacetate + Ammonia (R00348, EC 3.5.1.3). Catalysed by omega-amidase: Nit2.
L-Aspartate <=> Oxaloacetate. L-Aspartate + 2-Oxoglutarate <=> Oxaloacetate + L-Glutamate (R00355, EC 2.6.1.1). Catalysed by aspartate aminotransferase, cytoplasmic: Got1l1 (114686800), Got1 (114706449); aspartate aminotransferase, mitochondrial: Got2 (114706282).
L-Aspartate => Oxaloacetate. L-Aspartate + H2O + Oxygen <=> Oxaloacetate + Ammonia + Hydrogen peroxide (R00357, EC 1.4.3.2). Catalysed by L-amino-acid oxidase: Il4i1 (114684326), 114686459, 114704946.
D-Aspartate => Oxaloacetate. D-Aspartate + H2O + Oxygen <=> Oxaloacetate + Ammonia + Hydrogen peroxide (R00359, EC 1.4.3.1). Catalysed by D-aspartate oxidase: Ddo (114707515).
L-Asparagine => L-Aspartate. L-Asparagine + H2O <=> L-Aspartate + Ammonia (R00485, EC 3.5.1.1). Catalysed by L-asparaginase / beta-aspartyl-peptidase: Asrgl1 (114683625).
L-Aspartate => N-Acetyl-L-aspartate. Acetyl-CoA + L-Aspartate <=> CoA + N-Acetyl-L-aspartate (R00487, EC 2.3.1.17). Catalysed by aspartate N-acetyltransferase: Aspnat (114694065).
N-Acetyl-L-aspartate => L-Aspartate. N-Acetyl-L-aspartate + H2O <=> Acetate + L-Aspartate (R00488, EC 3.5.1.15). Catalysed by aspartoacylase: Aspa (114706324).
L-Aspartate <=> L-Asparagine. ATP + L-Aspartate + L-Glutamine + H2O <=> AMP + Diphosphate + L-Asparagine + L-Glutamate (R00578, EC 6.3.5.4). Catalysed by asparagine synthase (glutamine-hydrolysing): Asns (114693463).
L-Aspartate => N6-(1,2-Dicarboxyethyl)-AMP. GTP + IMP + L-Aspartate <=> GDP + Orthophosphate + N6-(1,2-Dicarboxyethyl)-AMP (R01135, EC 6.3.4.4). Catalysed by adenylosuccinate synthase: Adss2 (114690654), Adss1 (114703047).
N6-(1,2-Dicarboxyethyl)-AMP => Fumarate. N6-(1,2-Dicarboxyethyl)-AMP <=> Fumarate + AMP (R01083, EC 4.3.2.2). Catalysed by adenylosuccinate lyase: Adsl (114694290).
L-Aspartate => N-Carbamoyl-L-aspartate. Carbamoyl phosphate + L-Aspartate <=> Orthophosphate + N-Carbamoyl-L-aspartate (R01397, EC 2.1.3.2). Catalysed by carbamoyl-phosphate synthase / aspartate carbamoyltransferase / dihydroorotase: Cad.
L-Aspartate => N-(L-Arginino)succinate. ATP + L-Citrulline + L-Aspartate <=> AMP + Diphosphate + N-(L-Arginino)succinate (R01954, EC 6.3.4.5). Catalysed by argininosuccinate synthase: Ass1 (114703781).
N-(L-Arginino)succinate => Fumarate. N-(L-Arginino)succinate <=> Fumarate + L-Arginine (R01086, EC 4.3.2.1). Catalysed by argininosuccinate lyase: Asl (114693667).
N-Acetyl-L-aspartate => N-Acetylaspartylglutamate. ATP + N-Acetyl-L-aspartate + L-Glutamate <=> ADP + Orthophosphate + N-Acetylaspartylglutamate (R10678, EC 6.3.2.41, 6.3.2.42). Catalysed by beta-citrylglutamate/N-acetylaspartylglutamate synthase: Rimklb; N-acetylaspartylglutamate/N-acetylaspartylglutamylglutamate synthase: Rimkla (114704934).
N-Acetylaspartylglutamate => N-Acetyl-L-aspartate. N-Acetylaspartylglutamate + H2O <=> N-Acetyl-L-aspartate + L-Glutamate (R10687, EC 3.4.17.21). Catalysed by glutamate carboxypeptidase II (folate hydrolase 1): Folh1b (114682738).
N-Acetylaspartylglutamate => N-Acetylaspartylglutamylglutamate. ATP + N-Acetylaspartylglutamate + L-Glutamate <=> ADP + Orthophosphate + N-Acetylaspartylglutamylglutamate (R10693, EC 6.3.2.42). Catalysed by N-acetylaspartylglutamate/N-acetylaspartylglutamylglutamate synthase: Rimkla.
N-Acetylaspartylglutamylglutamate => N-Acetylaspartylglutamate. N-Acetylaspartylglutamylglutamate + H2O <=> N-Acetylaspartylglutamate + L-Glutamate (R10688, EC 3.4.17.21). Catalysed by glutamate carboxypeptidase II (folate hydrolase 1): Folh1b.

## Modules complete in this genome
GABA (gamma-Aminobutyrate) shunt (M00027)
